CDP-diacylglycerol biosynthesis in Momordica charantia

Class: Phospholipid metabolism. Proteins placed by automatic annotation (unreviewed entries).

Sub-pathway: CDP-diacylglycerol from sn-glycerol 3-phosphate
Step 1 of 3: glycerol-3-phosphate 1-O-acyltransferase (EC 2.3.1.15). Genes: LOC111025851 (A0A6J1DYS3)
  sn-glycerol 3-phosphate + an acyl-CoA = a 1-acyl-sn-glycero-3-phosphate + CoA [RHEA:15325]
Step 2 of 3: 1-acylglycerol-3-phosphate O-acyltransferase (EC 2.3.1.51). Genes: LPAT2 (A0A4P8VPR2), LOC111007956 (A0A6J1C3M9), LOC111013982 (A0A6J1CSU0), LOC111021603 (A0A6J1DLP2)
  a 1-acyl-sn-glycero-3-phosphate + an acyl-CoA = a 1,2-diacyl-sn-glycero-3-phosphate + CoA [RHEA:19709]
Step 3 of 3: phosphatidate cytidylyltransferase (EC 2.7.7.41). Genes: LOC111005427 (A0A6J1BSX7), LOC111012609 (A0A6J1CMD9), LOC111024151 (A0A6J1DY57)
  a 1,2-diacyl-sn-glycero-3-phosphate + CTP + H(+) = a CDP-1,2-diacyl-sn-glycerol + diphosphate [RHEA:16229]

Not placed at a step:
Other members. Genes: LOC111015753 (A0A6J1CXL3), LOC111021525 (A0A6J1DN30)
